# Protein modification > phosphorylation > CMGC protein kinase superfamily > CK-II protein kinase heterodimer > catalytic subunit alpha

Organism: Lactuca sativa
Source: MapMan bin assignment (PLAZA 5.0)

Genes assigned to this bin (3):
- Lsat_1_v5_gn_2_83681
- Lsat_1_v5_gn_4_160921
- Lsat_1_v5_gn_2_82920

Identifier: 18.4.3.9.1
Parent bin: Protein modification > phosphorylation > CMGC protein kinase superfamily > CK-II protein kinase heterodimer
